One subsystem of EMBL GEMs Thermocrispum agreste DSM 44070, a genome-scale metabolic model of Thermocrispum agreste DSM 44070: 12 reactions and 16 genes.
The model file names no subsystems; reactions are grouped by the subsystem or pathway that their identifiers have in BiGG, VMH, KEGG or MetaCyc, so a group may be only a fragment of its pathway.

1. D-alanine-D-alanine dipeptidase, EC 3.4.13.22
   D-Alanyl-D-alanine + H2O -> 2 D-Alanine  (cytosol)
   Genes: WP_084609136.1

2. Murein D,D-endopeptidase (murein4px4p) (periplasm)
   H2O + Two disacharide linked murein units, tetrapeptide corsslinked tetrapeptide (A2pm->D-ala) (middle of chain) -> Two linked disacharide tetrapeptide murein units (uncrosslinked, middle of chain)  (periplasm)
   Genes: WP_084609379.1

3. Murein lytic transglycosylase (murein4p4p) (periplasm)
   Two linked disacharide tetrapeptide murein units (uncrosslinked, middle of chain) -> 2 N-Acetyl-D-glucosamine(anhydrous)N-Acetylmuramyl-tetrapeptide  (periplasm)

4. N-Acetyl-D-glucosamine(anhydrous)N-Acetylmuramyl-tetrapeptide amidase (periplasm)
   N-Acetyl-D-glucosamine(anhydrous)N-Acetylmuramyl-tetrapeptide + H2O -> L-alanine-D-glutamate-meso-2,6-diaminoheptanedioate-D-alanine + N-Acetyl-D-glucosamine(anhydrous)N-Acetylmuramic acid  (periplasm)
   Genes: WP_084609280.1

5. Tetrapeptide (LalaDgluMdapDala) transport via ABC system (periplasm)
   ATP [cytosol] + H2O [cytosol] + L-alanine-D-glutamate-meso-2,6-diaminoheptanedioate-D-alanine [periplasm] -> L-alanine-D-glutamate-meso-2,6-diaminoheptanedioate-D-alanine [cytosol] + ADP [cytosol] + H+ [cytosol] + Phosphate [cytosol]
   Genes: WP_028847670.1 and WP_028847672.1 and WP_028847673.1 and WP_038045013.1 and WP_084609193.1

6. Tetrapeptide L,D-carboxypeptidase
   L-alanine-D-glutamate-meso-2,6-diaminoheptanedioate-D-alanine + H2O -> L-alanine-D-glutamate-meso-2,6-diaminoheptanedioate + D-Alanine  (cytosol)
   Genes: WP_084609274.1

7. UDP-N-acetylmuramate:L-alanyl-gamma-D-glutamyl-meso-diaminopimelate ligase
   L-alanine-D-glutamate-meso-2,6-diaminoheptanedioate + ATP + UDP-N-acetylmuramate -> ADP + H+ + Phosphate + UDP-N-acetylmuramoyl-L-alanyl-D-gamma-glutamyl-meso-2,6-diaminopimelate  (cytosol)

8. Murein D,D-endopeptidase (murein5px4p) (periplasm)
   H2O + Two disacharide linked murein units, pentapeptide crosslinked tetrapeptide (A2pm->D-ala) (middle of chain) -> Two linked disacharide pentapeptide and tetrapeptide murein units (uncrosslinked, middle of chain)  (periplasm)
   Genes: WP_084609379.1

9. Murein L,D-endopeptidase (murein5px3p) (periplasm)
   H2O + Two disacharide linked murein units, pentapeptide corsslinked tripeptide (A2pm->A2pm) (middle of chain) -> Two linked disacharide pentapeptide and tripeptide murein units (uncrosslinked, middle of chain)  (periplasm)
   Genes: WP_028846907.1 or WP_028848281.1 or WP_028848787.1 or WP_028848953.1 or WP_038045557.1 or WP_051310233.1

10. Murein lytic transglycosylase (murein3p3p) (periplasm)
   Two linked disacharide tripeptide murein units (uncrosslinked, middle of chain) -> 2 N-Acetyl-D-glucosamine(anhydrous)N-Acetylmuramyl-tripeptide  (periplasm)

11. N-Acetyl-D-glucosamine(anhydrous)N-Acetylmuramyl-tripeptide amidase (periplasm)
   N-Acetyl-D-glucosamine(anhydrous)N-Acetylmuramyl-tripeptide + H2O -> L-alanine-D-glutamate-meso-2,6-diaminoheptanedioate + N-Acetyl-D-glucosamine(anhydrous)N-Acetylmuramic acid  (periplasm)
   Genes: WP_084609280.1

12. Tripeptide (LalaDgluMdap) transport via ABC system (periplasm)
   ATP [cytosol] + H2O [cytosol] + L-alanine-D-glutamate-meso-2,6-diaminoheptanedioate [periplasm] -> L-alanine-D-glutamate-meso-2,6-diaminoheptanedioate [cytosol] + ADP [cytosol] + H+ [cytosol] + Phosphate [cytosol]
   Genes: WP_028847670.1 and WP_028847672.1 and WP_038045013.1 and WP_038045124.1 and WP_084609193.1

Genes: WP_028847670.1, WP_028847672.1, WP_038045013.1, WP_038045124.1, WP_084609193.1, WP_084609274.1, WP_028847673.1, WP_084609280.1, WP_084609136.1, WP_084609379.1, WP_028846907.1, WP_028848281.1, WP_028848787.1, WP_028848953.1, WP_038045557.1, WP_051310233.1

Subsystem: Murein Recycling